Organism: Homo sapiens
Evidence: text mining, prediction, high-throughput screens or automatic expansion of pathway diagrams; not curated as such by hand

Text-mined or predicted regulation:
1. HIF1A (Hypoxia-inducible factor 1-alpha) regulates transcription of [this gene product] [HTRIdb, PAZAR, DoRothEA confidence D; PMID 19828020]
2. Transcription factors without a cited paper, each regulates transcription of [this gene product]: E2F4, ETS1, FOS, STAT1, TFAP2C [PAZAR, DoRothEA confidence D]

Target: UPRT
Identifier: Q96BW1
Protein name: Uracil phosphoribosyltransferase homolog